Organism: Ciceribacter lividus. Proteins placed by automatic annotation (unreviewed entries).

Sub-pathway: xanthine from guanine
Step 1 of 1: guanine deaminase (EC 3.5.4.3). Genes: DFR48_101129 (A0A6I7HS10)
  guanine + H2O + H(+) = xanthine + NH4(+) [RHEA:14665]

Pathway: guanine degradation (purine metabolism) in Ciceribacter lividus.
